D-tagatose 6-phosphate degradation in Pediococcus acidilactici DSM 20284

Class: Carbohydrate metabolism. Proteins placed by automatic annotation (unreviewed entries).

Sub-pathway: D-glyceraldehyde 3-phosphate and glycerone phosphate from D-tagatose 6-phosphate
Step 1 of 2: tagatose-6-phosphate kinase (EC 2.7.1.144). Genes: pfkB (HMPREF0623_0615, E0NEA5), pfkB (HMPREF0623_1430, E0NHA7)
  D-tagatofuranose 6-phosphate + ATP = D-tagatofuranose 1,6-bisphosphate + ADP + H(+) [RHEA:12420]
Step 2 of 2: tagatose-bisphosphate aldolase (EC 4.1.2.40). Genes: lacD (HMPREF0623_1425, E0NHA2)
  D-tagatofuranose 1,6-bisphosphate = D-glyceraldehyde 3-phosphate + dihydroxyacetone phosphate [RHEA:22948]
